Organism: Trochodendron aralioides
Source: MapMan bin assignment (PLAZA 5.0)

Genes assigned to this bin (2):
- TAR623G0486
- TAR633G2240

MapMan bin: Cell cycle organisation > organelle division > plastid division > FtsZ prokaryotic-tubulin filaments > component FtsZ2
Identifier: 13.6.1.1.2
Parent bin: Cell cycle organisation > organelle division > plastid division > FtsZ prokaryotic-tubulin filaments
